Zbtb49
Organism: Mus musculus (translated from human by orthology)
Identifier: Q8BXX2
Protein name: Zinc finger and BTB domain-containing protein 49

Regulation collected from pathway and interaction resources:
- Binding partners, no direction known: Gopc [HuRI, IntAct; PMID 25416956, 29892012, 31515488]; Zbtb8a [HuRI, IntAct; PMID 25416956, 32296183]